One subsystem of Photobacterium_phosphoreum_S22_bc18_testmultiplegenomes (TheMEMOLab/SalmonMicrobialGenomeAtlas_SMGA), a genome-scale metabolic model of Photobacterium phosphoreum: 12 reactions and 10 genes.
The model file names no subsystems; reactions are grouped by the subsystem or pathway that their identifiers have in BiGG, VMH, KEGG or MetaCyc, so a group may be only a fragment of its pathway.

reaction | equation | compartment | EC | gene rule | PMID
R04336 | l2a6o => H2O + H+ + 2,3,4,5-Tetrahydrodipicolinate | cytosol | 3.5.99.- | unknown gene | -
2 3 4 5 Tetrahydrodipicolinate NADP plus oxidoreductase | NADP+ + 2,3,4,5-Tetrahydrodipicolinate <=> H+ + NADPH + 2,3-Dihydrodipicolinate | cytosol | 1.3.1.26 | Photobacterium_phosphoreum_S22_bc18__testmultiplegenomes.RAST.CDS.47 | -
2 3 4 5 tetrahydrodipicolinate NAD plus 4 oxidoreductase | H2O + NAD+ + 2,3,4,5-Tetrahydrodipicolinate <=> H+ + NADH + 2,3-Dihydrodipicolinate | cytosol | 1.17.1.8 | Photobacterium_phosphoreum_S22_bc18__testmultiplegenomes.RAST.CDS.47 | -
2 3 4 5 tetrahydrodipicolinate NADP plus 4 oxidoreductase | H2O + NADP+ + 2,3,4,5-Tetrahydrodipicolinate <=> H+ + NADPH + 2,3-Dihydrodipicolinate | cytosol | - | Photobacterium_phosphoreum_S22_bc18__testmultiplegenomes.RAST.CDS.47 | -
L aspartate 4 semialdehyde hydro lyase adding pyruvate and cyclizing 2S 4S 4 hydroxy 2 3 4 5 tetrahydrodipicolinate forming | Pyruvate + L-Aspartate 4-semialdehyde <=> H2O + H+ + 2,3-Dihydrodipicolinate | cytosol | 4.3.3.7 | Photobacterium_phosphoreum_S22_bc18__testmultiplegenomes.RAST.CDS.1959 | -
Succinyl CoA 2 3 4 5 tetrahydropyridine 2 6 dicarboxylate N succinyltransferase | H2O + Succinyl-CoA + 2,3,4,5-Tetrahydrodipicolinate => CoA + N-Succinyl-2-L-amino-6-oxoheptanedioate | cytosol | 2.3.1.117 | Photobacterium_phosphoreum_S22_bc18__testmultiplegenomes.RAST.CDS.2053 | -
N Succinyl L 2 6 diaminoheptanedioate 2 oxoglutarate amino transferase | L-Glutamate + N-Succinyl-2-L-amino-6-oxoheptanedioate => 2-Oxoglutarate + N-Succinyl-LL-2,6-diaminoheptanedioate | cytosol | 2.6.1.17 | unknown gene | -
N Succinyl LL 2 6 diaminoheptanedioate amidohydrolase | H2O + N-Succinyl-LL-2,6-diaminoheptanedioate <=> Succinate + LL-2,6-Diaminoheptanedioate | cytosol | 3.5.1.18 | Photobacterium_phosphoreum_S22_bc18__testmultiplegenomes.RAST.CDS.1717 or Photobacterium_phosphoreum_S22_bc18__testmultiplegenomes.RAST.CDS.263 | -
LL 2 6 Diaminoheptanedioate 2 epimerase | LL-2,6-Diaminoheptanedioate <=> 26dap_M | cytosol | 5.1.1.7 | Photobacterium_phosphoreum_S22_bc18__testmultiplegenomes.RAST.CDS.2676 | -
meso 2 6 diaminoheptanedioate carboxy lyase L lysine forming | H+ + 26dap_M => CO2 + L-Lysine | cytosol | 4.1.1.20 | Photobacterium_phosphoreum_S22_bc18__testmultiplegenomes.RAST.CDS.2675 | -
UDP N acetylmuramoyl L alanyl D glutamate L meso 2 6 diaminoheptanedioate gamma ligase ADP forming | ATP + 26dap_M + UDP-N-acetylmuramoyl-L-alanyl-D-glutamate => H+ + ADP + Phosphate + UDP-N-acetylmuramoyl-L-alanyl-D-gamma-glutamyl-meso-2,6-diaminopimelate | cytosol | 6.3.2.13 | Photobacterium_phosphoreum_S22_bc18__testmultiplegenomes.RAST.CDS.2227 or Photobacterium_phosphoreum_S22_bc18__testmultiplegenomes.RAST.CDS.2228 | -
UDP N acetylmuramoyl L alanyl D glutamyl meso 2 6 diaminoheptanedioate D alanyl D alanine ligaseADP forming | ATP + D-Alanyl-D-alanine + UDP-N-acetylmuramoyl-L-alanyl-D-gamma-glutamyl-meso-2,6-diaminopimelate => H+ + ADP + Phosphate + UDP-N-acetylmuramoyl-L-alanyl-D-glutamyl-meso-2,6-diaminopimeloyl-D-alanyl-D-alanine | cytosol | 6.3.2.10, 6.3.2.15 | Photobacterium_phosphoreum_S22_bc18__testmultiplegenomes.RAST.CDS.2226 | -

Genes: Photobacterium_phosphoreum_S22_bc18__testmultiplegenomes.RAST.CDS.2675, Photobacterium_phosphoreum_S22_bc18__testmultiplegenomes.RAST.CDS.1717, Photobacterium_phosphoreum_S22_bc18__testmultiplegenomes.RAST.CDS.263, Photobacterium_phosphoreum_S22_bc18__testmultiplegenomes.RAST.CDS.2676, Photobacterium_phosphoreum_S22_bc18__testmultiplegenomes.RAST.CDS.2227, Photobacterium_phosphoreum_S22_bc18__testmultiplegenomes.RAST.CDS.2228, Photobacterium_phosphoreum_S22_bc18__testmultiplegenomes.RAST.CDS.47, Photobacterium_phosphoreum_S22_bc18__testmultiplegenomes.RAST.CDS.2053, Photobacterium_phosphoreum_S22_bc18__testmultiplegenomes.RAST.CDS.2226, Photobacterium_phosphoreum_S22_bc18__testmultiplegenomes.RAST.CDS.1959

Subsystem: Lysine biosynthesis